FMN biosynthesis in Peptostreptococcus anaerobius 653-L

Class: Cofactor biosynthesis. Proteins placed by automatic annotation (unreviewed entries).

Sub-pathway: FMN from riboflavin (ATP route)
Step 1 of 1: riboflavin kinase (EC 2.7.1.26); FAD synthase (EC 2.7.7.2). Genes: ribF (HMPREF0631_1795, D3MRT0)
  riboflavin + ATP = FMN + ADP + H(+) [RHEA:14357]
  FMN + ATP + H(+) = FAD + diphosphate [RHEA:17237]
